One subsystem of EMBL GEMs Treponema porcinum ATCC BAA 908, a genome-scale metabolic model of Treponema porcinum ATCC BAA 908: 3 reactions and 3 genes.
The model file names no subsystems; reactions are grouped by the subsystem or pathway that their identifiers have in BiGG, VMH, KEGG or MetaCyc, so a group may be only a fragment of its pathway.

reaction | equation | compartment | EC | gene rule | PMID
DCMP deaminase | DCMP + H+ + H2O ⇌ DUMP + Ammonium | cytosol | 3.5.4.12 | B5D55_RS00675 | -
Pyrimidine-nucleoside phosphorylase (cytosine) | Cytosine + Alpha-D-Ribose 1-phosphate → Cytidine + Phosphate | cytosol | 2.4.2.2 | B5D55_RS05360 | -
Uridine kinase (ITP:Uridine) | ITP + Uridine → H+ + IDP + UMP | cytosol | 2.7.1.48 | B5D55_RS06910 | -

Genes: B5D55_RS00675, B5D55_RS05360, B5D55_RS06910

Subsystem: Pyrimidine metabolism